Path2Models BMID000000140346: Galactose metabolism
Organism: Blochmannia floridanus
6 reactions and 5 genes.
The model assigns no subsystems; reactions are grouped by the KEGG pathway of their KEGG reaction, so a group may be only a fragment of its pathway. Arrows are two-way because the pipeline did not curate directions.

1. alpha-D-Glucose 1-phosphate 1,6-phosphomutase (MNXR34277_i), EC 5.4.2.10, 5.4.2.2, 5.4.2.5, 5.4.2.6, 5.4.2.8
   alpha-D-glucose 6-phosphate(2-) <-> alpha-D-glucose 1-phosphate(2-)  (intracellular)
   Genes: Bfl326 or MetaCyc_GHF7_100_MONOMER or MetaCyc_GHF7_326_MONOMER

2. ATP:D-tagatose-6-phosphate 1-phosphotransferase (MNXR4173_i), EC 2.7.1.11, 2.7.1.144, 2.7.1.145, 2.7.1.56
   H(+) + D-tagatose 1,6-bisphosphate + ADP <-> ATP + D-tagatofuranose 6-phosphate(2-)  (intracellular)
   Genes: Bfl602

3. CTP:D-Tagatose 6-phosphate 1-phosphotransferase (MNXR59463_i), EC 2.7.1.11
   2 H(+) + D-tagatose 1,6-bisphosphate + CDP <-> CTP(3-) + D-tagatofuranose 6-phosphate(2-)  (intracellular)
   Genes: Bfl602

4. UTP:D-Tagatose 6-phosphate 1-phosphotransferase (MNXR59464_i), EC 2.7.1.11
   2 H(+) + D-tagatose 1,6-bisphosphate + UDP <-> UTP (3-) + D-tagatofuranose 6-phosphate(2-)  (intracellular)
   Genes: Bfl602

5. ITP:D-Tagatose 6-phosphate 1-phosphotransferase (MNXR59465_i), EC 2.7.1.11
   2 H(+) + D-tagatose 1,6-bisphosphate + IDP <-> ITP(3-) + D-tagatofuranose 6-phosphate(2-)  (intracellular)
   Genes: Bfl602

6. N-acetyl-D-galactosamine 6-phosphate amidohydrolase (MNXR59797_i), EC 3.5.1.25
   H2O + N-acetyl-D-galactosamine 6-phosphate <-> acetate + D-galactosamine 6-phosphate  (intracellular)
   Genes: MetaCyc_GHF7_322_MONOMER

Genes: Bfl326, MetaCyc_GHF7_100_MONOMER, MetaCyc_GHF7_326_MONOMER, Bfl602, MetaCyc_GHF7_322_MONOMER